Organism: Ananas comosus
Source: PineappleCyc enzyme list, placed on PMN pathways by enzyme name (computationally predicted pathway/genome database)

Steps:
1. coniferyl alcohol + acetyl-CoA => coniferyl acetate + coenzyme A (EC 2.3.1.224)
   enzyme: coniferyl alcohol acetyltransferase, encoded by Aco000416, Aco006565
2. coniferyl acetate + NADPH => isoeugenol + acetate + NADP+ (EC 1.1.1.319)
   no enzyme is linked to this step in the database
3. coniferyl acetate + NADPH => eugenol + acetate + NADP+ (EC 1.1.1.318)
   enzyme: eugenol synthase, encoded by Aco005564, Aco012772
   enzyme: Eugenol synthase, encoded by Aco016393
   follows step 1

Genes (5): Aco000416, Aco006565, Aco005564, Aco012772, Aco016393

Pathway name: eugenol and isoeugenol biosynthesis

Identifier: PWY-5859
Pathway class: Cinnamate Biosynthesis
Linked pathways: coniferyl alcohol -> phenylpropanoid biosynthesis
Evidence in the reference record: computational

Summary (from the reference record of this pathway):
Eugenol and isoeugenol are scent volatiles of the phenylpropene type that plants emit as attractants and in defense. The phenylpropenes have a phenyl ring with a propenyl side chain derived from coumaryl, coniferyl and sinapyl alcohol which precursors of the lignin biosynthetic pathway [PMID 17912370]. Eugenol has been in the forefront of the spice trade since ancient times, the food-preserving and analgesic properties of eugenol-rich clove has led discoveries of new nations and trade routes. The characteristic scent of basil plant is due to the volatile eugenol, produced by the enzyme eugenol synthase [PMID 17912370]. The antimicrobial properties of neutrophils are shown to be inhibited by eugenol [PMID 18215676]. Different plants emit them in combinations of varying amounts which imparts the distinctive aromas of flowers, in Clarkia the flowers emit an equal mixture of eugenol and isogenol giving them strong scents [PMID 18208524] and in Petunia the flowers emit more isoeugenol and small amounts of eugenol having odor similar to freshly cut herbs. The emission of these scent volatiles are diurnal in Petunia, the maximum being at midnight [PMID 17241449].
